Glutathione metabolism in Vibrio casei

Class: Sulfur metabolism. Proteins placed by automatic annotation (unreviewed entries).

Member: gamma-glutamyltransferase (EC 2.3.2.2); glutathione gamma-glutamate hydrolase (EC 3.4.19.13). Genes: ggt (CIK83_13680, A0A368LIM5)
  an N-terminal (5-L-glutamyl)-[peptide] + an alpha-amino acid = 5-L-glutamyl amino acid + an N-terminal L-alpha-aminoacyl-[peptide] [RHEA:23904]
  glutathione + H2O = L-cysteinylglycine + L-glutamate [RHEA:28807]
  an S-substituted glutathione + H2O = an S-substituted L-cysteinylglycine + L-glutamate [RHEA:59468]
